Redox homeostasis > ascorbate-based redox regulation > ascorbate peroxidase (APX)
Oryza sativa ssp. japonica, MapMan bin assignment (PLAZA 5.0)

Identifier: 10.5.1
Parent bin: Redox homeostasis > ascorbate-based redox regulation

Genes assigned to this bin (11):
LOC4329643, LOC4332474, LOC4335202, LOC4335896, LOC4336886, LOC4344397, LOC4346078, LOC4346247, LOC4351663, LOC4351664, LOC9269342
